One subsystem of EMBL GEMs Halanaerobium praevalens DSM 2228, a genome-scale metabolic model of Halanaerobium praevalens DSM 2228: 7 reactions and 10 genes.
The model file names no subsystems; reactions are grouped by the subsystem or pathway that their identifiers have in BiGG, VMH, KEGG or MetaCyc, so a group may be only a fragment of its pathway.

1. Acetate kinase, EC 2.7.2.15
   Acetate + ATP ⇌ Acetyl phosphate + ADP  (cytosol)
   Genes: WP_014552273.1 or WP_014552960.1 or WP_014553580.1

2. Phosphotransacetylase, EC 2.3.1.8
   Acetyl-CoA + Phosphate ⇌ Acetyl phosphate + CoA  (cytosol)
   Genes: WP_014552959.1 or WP_014553513.1

3. Alcohol dehydrogenase (ethanol), EC 1.1.1.71
   Ethanol + NAD+ ⇌ Acetaldehyde + H+ + NADH  (cytosol)
   Genes: WP_014553546.1

4. Acetaldehyde dehydrogenase (acetylating), EC 1.2.1.10
   Acetaldehyde + CoA + NAD+ ⇌ Acetyl-CoA + H+ + NADH  (cytosol)
   Genes: WP_041607117.1

5. Aldose reductase (acetol)
   Acetol + H+ + NADPH → (S)-Propane-1,2-diol + NADP+  (cytosol)

6. Oxaloacetate decarboxylase, EC 4.1.1.3
   H+ + Oxaloacetate → CO2 + Pyruvate  (cytosol)
   Genes: WP_014553461.1

7. Pyruvate formate lyase, EC 2.3.1.54
   CoA + Pyruvate → Acetyl-CoA + Formate  (cytosol)
   Genes: WP_014553358.1 or (WP_014553357.1 and WP_014553358.1)

Genes: WP_041607117.1, WP_014552273.1, WP_014552960.1, WP_014553580.1, WP_014553546.1, WP_014553461.1, WP_014553358.1, WP_014553357.1, WP_014552959.1, WP_014553513.1

Subsystem: Pyruvate metabolism